Protein biosynthesis > ribosome biogenesis > large ribosomal subunit (LSU) > LSU proteome > component RPL12
Dioscorea dumetorum, MapMan bin assignment (PLAZA 5.0)

Identifier: 17.1.2.1.12
Parent bin: Protein biosynthesis > ribosome biogenesis > large ribosomal subunit (LSU) > LSU proteome

Genes assigned to this bin (3):
- DDU500G0002
- DDU506G0203
- DDU757G0009
